# Atr
Organism: Mus musculus (translated from human by orthology)
Evidence: text mining, prediction, high-throughput screens or automatic expansion of pathway diagrams; not curated as such by hand
Identifier: A0A1L1SSL9

Text-mined or predicted regulation:
Nr1h2 (Oxysterols receptor LXR-beta) acts on Atr [REACH; PMID 24950377, 26168232]
Akap12 (A-kinase anchor protein 12) acts on Atr [REACH; PMID 27683220]
Atic (Bifunctional purine biosynthesis protein ATIC) acts on Atr [Sparser; PMID 21945951]
Brd7 (Bromodomain-containing protein 7) acts on Atr [REACH; PMID 33101843]
Elane (Neutrophil elastase) acts on Atr [Sparser; PMID 24947324]
Hipk3 (Homeodomain-interacting protein kinase 3) acts on Atr [REACH; PMID 33093574]
Hmox1 (Heme oxygenase 1) acts on Atr [REACH; PMID 28802045]
Kdm5a (Lysine-specific demethylase 5A) acts on Atr [REACH; PMID 34184733]
Kdm5b (Lysine-specific demethylase 5B) acts on Atr [REACH; PMID 34184733]
Mcat (Malonyl-CoA-acyl carrier protein transacylase, mitochondrial) acts on Atr [REACH; PMID 24553354]
Prpf19 (Pre-mRNA-processing factor 19) acts on Atr [REACH; PMID 24332808]
Signalling regulators without a cited paper, each acts on Atr: Ssb [REACH]
Bcl6 (B-cell lymphoma 6 protein homolog) represses transcription of Atr [ExTRI, GEREDB; PMID 17558410, 19405121]
Transcription factors without a cited paper, each regulates transcription of Atr: Cebpa, Ctcf, E2f1, Ets1, Foxa1, Gata2, Gata3, Tfap2c [PAZAR, DoRothEA confidence D]; E2f4 [ARACNe-GTEx, PAZAR, DoRothEA confidence D]; Elf1, Tcf4 [ENCODE-proximal]; Glyr1 [ReMap, DoRothEA confidence D]; Stat1 [ARACNe-GTEx, JASPAR, PAZAR, DoRothEA confidence B]; Tp53 [ARACNe-GTEx, RegNetwork, TRED, DoRothEA confidence D]